Oxidative phosphorylation in Sulfurimonas gotlandica GD1

Class: Energy metabolism. Proteins placed by automatic annotation (unreviewed entries).

Member: cytochrome-c oxidase (EC 7.1.1.9). Genes: ccoN (SMGD1_1513, B6BHN8)
  4 Fe(II)-[cytochrome c] + O2 + 8 H(+)(in) = 4 Fe(III)-[cytochrome c] + 2 H2O + 4 H(+)(out) [RHEA:11436]
